RNA degradation - Clupea harengus (Atlantic herring)
KEGG pathway char03018
Organism: Clupea harengus (Atlantic herring) (Eukaryotes > Animals > Fishes > other Teleostei)
The steps and any description are KEGG's general ones. This genome's genes are matched to them by orthology.
Class: Genetic Information Processing > Folding, sorting and degradation

The correct processing, quality control and turnover of cellular RNA molecules are critical to many aspects in the expression of genetic information. In eukaryotes, two major pathways of mRNA decay exist and both pathways are initiated by poly(A) shortening of the mRNA. In the 5' to 3' pathway, this is followed by decapping which then permits the 5' to 3' exonucleolytic degradation of transcripts. In the 3' to 5' pathway, the exosome, a large multisubunit complex, plays a key role. The exosome exists in archaeal cells, too. In bacteria, endoribonuclease E, a key enzyme involved in RNA decay and processing, organizes a protein complex called degradosome. RNase E or R interacts with the phosphate-dependent exoribonuclease polynucleotide phosphorylase, DEAD-box helicases, and additional factors in the RNA-degrading complex.

Interactions and regulation (reference wiring, genes placed by orthology):
  Key: -> activation, -| inhibition, => induced expression, =| repressed expression, --- binding, -+- dissociation, ..> indirect effect, -/- lost interaction, ... state change.
  pan2 --- pan3
  pabpc1a group (pabpc1a, pabpc4, pabpc1b, 122132099 [PABPC]) --- tob1b group (tob1b, btg4, btg1, btg2, btg3, tob1a, 105890644 [TOB], si:dkey-79d12.5, 105893506 [TOB], 105897989 [TOB], 116220807 [TOB], 122129937 [TOB])
  pabpc1a group -> pan3 (binding/association)
  pabpc1a group -> cnot8/cnot7

Genes:
  cnot4a (105888485): CCR4-NOT transcription complex subunit 4 isoform X1 [K10643; EC 2.3.2.27]
  exosc3 (105888627): exosome complex component RRP40 [K03681]
  tob1b (105888864): protein Tob1b [K14443]
  eno1b (105889213): enolase 1b, (alpha) [K01689; EC 4.2.1.11]
  lsm1 (105889978): U6 snRNA-associated Sm-like protein LSm1 [K12620]
  skic3 (105890032): tetratricopeptide repeat protein 37 [K12600]
  pan3 (105890271): PAN2-PAN3 deadenylation complex subunit PAN3 [K12572]
  cnot8 (105890529): CCR4-NOT transcription complex subunit 8 [K12581]
  105890644: protein Tob/BTG [K14443]
  si:dkey-79d12.5 (105891708): maternal B9.15 protein [K14443]
  eno2 (105892018): gamma-enolase [K01689; EC 4.2.1.11]
  tent4a (105892019): terminal nucleotidyltransferase 4A isoform X2 [K03514; EC 2.7.7.19]
  btg4 (105892103): protein BTG4 [K14443]
  skic8 (105892175): WD repeat-containing protein 61 [K12602]
  exosc6 (105892549): exosome complex component MTR3 [K12587]
  c1d (105893449): nuclear nucleic acid-binding protein C1D [K12592]
  105893506: protein Tob/BTG [K14443]
  zgc:103759 (105894127): U8 snoRNA-decapping enzyme isoform X1 [K16855; EC 3.6.1.62, 3.6.1.64]
  mtrex (105894631): exosome RNA helicase MTR4 [K12598; EC 5.6.2.6]
  dcp2 (105894644): LOW QUALITY PROTEIN: m7GpppN-mRNA hydrolase [K12613; EC 3.6.1.62]
  cnot1 (105895616): CCR4-NOT transcription complex subunit 1 isoform X12 [K12604]
  mphosph6 (105895656): M-phase phosphoprotein 6 [K12593]
  parn (105895822): poly(A)-specific ribonuclease PARN isoform X1 [K01148; EC 3.1.13.4]
  pabpc1a (105896162): polyadenylate-binding protein 1A isoform X1 [K13126]
  exosc8 (105896234): exosome complex component RRP43 [K12586]
  exosc1 (105896294): exosome complex component CSL4 [K07573]
  pabpc4 (105896615): polyadenylate-binding protein 4 [K13126]
  dis3 (105896643): exosome complex exonuclease RRP44 [K12585; EC 3.1.13.-]
  pfklb (105896645): phosphofructokinase, liver b [K00850; EC 2.7.1.11]
  xrn2 (105897079): 5'-3' exoribonuclease 2 isoform X1 [K12619; EC 3.1.13.-]
  exosc5 (105897162): exosome complex component RRP46 [K12590]
  pfkma (105897335): phosphofructokinase, muscle a [K00850; EC 2.7.1.11]
  lsm8 (105897510): LSM8 homolog, U6 small nuclear RNA associated [K12627]
  btg1 (105897546): protein BTG1 [K14443]
  lsm3 (105897871): snRNA-associated Sm-like protein LSm3 [K12622]
  105897989: protein Tob/BTG [K14443]
  exosc10 (105899003): exosome component 10 isoform X2 [K12591; EC 3.1.13.-]
  eno1a (105899007): enolase 1a, (alpha) isoform X2 [K01689; EC 4.2.1.11]
  dcp1a (105899061): mRNA-decapping enzyme 1A [K12610; EC 3.-.-.-]
  exosc4 (105899162): exosome complex component RRP41 [K11600]
  xrn1 (105899193): 5'-3' exoribonuclease 1 isoform X1 [K12618; EC 3.1.13.-]
  hspd1 (105899390): 60 kDa heat shock protein, mitochondrial [K04077; EC 5.6.1.7]
  tent4b (105899778): terminal nucleotidyltransferase 4B [K03514; EC 2.7.7.19]
  btg2 (105900546): protein BTG2 [K14443]
  lsm4 (105900886): U6 snRNA-associated Sm-like protein LSm4 [K12623]
  lsm7 (105900975): U6 snRNA-associated Sm-like protein LSm7 [K12626]
  cnot6l (105901208): CCR4-NOT transcription complex subunit 6-like isoform X1 [K12603; EC 3.1.13.4]
  105901657: gamma-enolase [K01689; EC 4.2.1.11]
  cnot3a (105901704): CCR4-NOT transcription complex subunit 3a isoform X1 [K12580]
  cnot9 (105901788): CCR4-NOT transcription complex subunit 9 isoform X1 [K12606]
  cnot2 (105901945): CCR4-NOT transcription complex subunit 2 [K12605]
  cnot3b (105902019): CCR4-NOT transcription complex subunit 3b isoform X1 [K12580]
  105902029: ATP-dependent RNA helicase DDX6/DHH1 [K12614; EC 5.6.2.7]
  patl1 (105902171): protein PAT1 homolog 1 isoform X2 [K12617]
  pan2 (105903270): PAN2-PAN3 deadenylation complex catalytic subunit PAN2 isoform X1 [K12571; EC 3.1.13.4]
  105903484: enhancer of mRNA-decapping protein 3 [K12615]
  zcchc7 (105903530): zinc finger CCHC domain-containing protein 7 isoform X2 [K12597]
  lsm6 (105903534): U6 snRNA-associated Sm-like protein LSm6 [K12625]
  exosc7 (105903663): exosome complex component RRP42 [K12589]
  exosc9 (105903935): LOW QUALITY PROTEIN: exosome complex component RRP45 [K03678]
  edc4 (105904500): enhancer of mRNA-decapping protein 4 isoform X2 [K12616]
  eno3 (105904565): beta-enolase [K01689; EC 4.2.1.11]
  cnot6a (105904606): CCR4-NOT transcription complex subunit 6a [K12603; EC 3.1.13.4]
  ddx6 (105904814): probable ATP-dependent RNA helicase ddx6 [K12614; EC 5.6.2.7]
  dhx36 (105904817): ATP-dependent DNA/RNA helicase DHX36 [K14442; EC 5.6.2.6]
  lsm5 (105905238): U6 snRNA-associated Sm-like protein LSm5 [K12624]
  pfkpa (105906164): ATP-dependent 6-phosphofructokinase, platelet type isoform X5 [K00850; EC 2.7.1.11]
  dis3l (105906561): DIS3-like exonuclease 1 isoform X1 [K18681; EC 3.1.13.-]
  105906673: beta-enolase [K01689; EC 4.2.1.11]
  105906719: CCR4-NOT transcription complex subunit 6 [K12603; EC 3.1.13.4]
  pabpc1b (105907709): polyadenylate-binding protein 1b [K13126]
  skic2 (105907727): helicase SKI2W [K12599; EC 5.6.2.6]
  btg3 (105909152): protein BTG3 isoform X1 [K14443]
  cnot10 (105910535): CCR4-NOT transcription complex subunit 10 isoform X1 [K12607]
  ddx61 (105910646): probable ATP-dependent RNA helicase ddx6 [K12614; EC 5.6.2.7]
  tob1a (105910971): protein Tob1a [K14443]
  105911136: 6-phosphofructokinase 1 [K00850; EC 2.7.1.11]
  dcp1b (105911366): mRNA-decapping enzyme 1B [K12611; EC 3.-.-.-]
  105911975: 60 kDa heat shock protein, mitochondrial-like [K04077; EC 5.6.1.7]
  hspa9 (105912360): stress-70 protein, mitochondrial [K04043]
  cnot4b (105912423): CCR4-NOT transcription complex subunit 4 isoform X1 [K10643; EC 2.3.2.27]
  105912429: CCR4-NOT transcription complex subunit 2 [K12605]
  edc3 (105912568): enhancer of mRNA-decapping protein 3 [K12615]
  pfkla (105912658): ATP-dependent 6-phosphofructokinase, liver type [K00850; EC 2.7.1.11]
  cnot7 (105912767): CCR4-NOT transcription complex subunit 7 isoform X1 [K12581]
  exosc2 (105913086): exosome complex component RRP4 [K03679]
  116220807: protein Tob/BTG [K14443]
  116222779: ATP-dependent RNA helicase DOB1 [K12598; EC 5.6.2.6]
  122129937: protein Tob/BTG [K14443]
  lsm2 (122130814): smx5 [K12621]
  pnpt1 (122131800): polyribonucleotide nucleotidyltransferase [K00962; EC 2.7.7.8]
  dcps (122132060): m7GpppX diphosphatase [K12584; EC 3.6.1.59]
  122132099: polyadenylate-binding protein [K13126]

Related pathways:
  mRNA surveillance pathway
